Glycine and Serine Metabolism in Erwinia teleogrylli SCU B244
Subsystem of EMBL GEMs Erwinia teleogrylli SCU B244, a genome-scale metabolic model of Erwinia teleogrylli SCU B244. It holds 12 reactions and 18 genes.
The model file names no subsystems; reactions are grouped by the subsystem or pathway that their identifiers have in BiGG, VMH, KEGG or MetaCyc, so a group may be only a fragment of its pathway.

- Nicotinamide adenine dinucleotide phosphate + D-Serine <-> 2-Aminomalonate semialdehyde + H+ + Nicotinamide adenine dinucleotide phosphate - reduced in the cytosol. D-serine dehydrogenase, encoded by WP_058909978.1.
- Nicotinamide adenine dinucleotide phosphate + L-Serine <-> 2-Aminomalonate semialdehyde + H+ + Nicotinamide adenine dinucleotide phosphate - reduced in the cytosol. L-serine dehydrogenase (EC 1.1.1.276), encoded by WP_058909978.1 or WP_058910062.1.
- ATP + (R)-Glycerate -> D-Glycerate 2-phosphate + ADP + H+ in the cytosol. Glycerate kinase (EC 2.7.1.31), encoded by WP_058910878.1 or WP_058913523.1.
- 3-Phospho-D-glycerate + Nicotinamide adenine dinucleotide -> 3-Phosphohydroxypyruvate + H+ + Nicotinamide adenine dinucleotide - reduced in the cytosol. Phosphoglycerate dehydrogenase (EC 1.1.1.95), encoded by WP_058910164.1 or WP_058910941.1 or WP_058911062.1.
- 3-Phosphohydroxypyruvate + L-Glutamate -> 2-Oxoglutarate + O-Phospho-L-serine in the cytosol. Phosphoserine transaminase (EC 2.6.1.52), encoded by WP_058913098.1.
- H2O + O-Phospho-L-serine -> Phosphate + L-Serine in the cytosol. Phosphoserine phosphatase (L-serine) (EC 3.1.3.3), encoded by WP_058910382.1 or WP_058912145.1.
- L-Serine + 5,6,7,8-Tetrahydrofolate <-> Glycine + H2O + 5,10-Methylenetetrahydrofolate in the cytosol. Glycine hydroxymethyltransferase, reversible (EC 2.1.2.1), encoded by WP_058913216.1.
- Acetyl-CoA + Glycine <-> L-2-Amino-3-oxobutanoate + Coenzyme A in the cytosol. Glycine C-acetyltransferase (EC 2.3.1.37), encoded by WP_058913696.1.
- L-Serine -> Ammonium + Pyruvate in the cytosol. L-serine deaminase (EC 4.3.1.19), encoded by WP_058911756.1 or WP_058912914.1 or WP_058914153.1 or (WP_058912914.1 and WP_058914153.1).
- H2O + O-Phospho-L-serine -> Phosphate + L-Serine in the periplasm. Phospho-L-serine phosphatase (periplasmic) (EC 3.1.3.3), encoded by WP_058912433.1.
- D-Serine -> Ammonium + Pyruvate in the cytosol. D-serine deaminase (EC 4.3.1.18), encoded by WP_058910685.1.
- Nicotinamide adenine dinucleotide + L-Threonine -> L-2-Amino-3-oxobutanoate + H+ + Nicotinamide adenine dinucleotide - reduced in the cytosol. L-threonine dehydrogenase (EC 1.1.1.103), encoded by WP_058913695.1.

Genes: WP_058909978.1, WP_058913216.1, WP_058913696.1, WP_058910878.1, WP_058913523.1, WP_058910062.1, WP_058910164.1, WP_058910941.1, WP_058911062.1, WP_058913098.1, WP_058910382.1, WP_058912145.1, WP_058912433.1, WP_058910685.1, WP_058911756.1, WP_058912914.1, WP_058914153.1, WP_058913695.1